Lipopolysaccharide biosynthesis in Allotamlana fucoidanivorans

Class: Bacterial outer membrane biogenesis. Proteins placed by automatic annotation (unreviewed entries).

Member: 3-deoxy-8-phosphooctulonate synthase (EC 2.5.1.55). Genes: FGF67_11805 (A0A5C4SKA4)
  D-arabinose 5-phosphate + phosphoenolpyruvate + H2O = 3-deoxy-alpha-D-manno-2-octulosonate-8-phosphate + phosphate [RHEA:14053]
